AGORA2 Lactobacillus kefiranofaciens ZW3: Respiration
Organism: Lactobacillus kefiranofaciens ZW3
7 reactions and 9 genes.
Reactions are grouped by the subsystem they have in other AGORA2 strains.

1. ATP synthase (four protons for one ATP) (ATPS4), EC 3.6.3.14
   ADP [cytoplasm] + 4 H+ [extracellular] + phosphate [cytoplasm] → ATP [cytoplasm] + H2O [cytoplasm] + 3 H+ [cytoplasm]
   Genes: unknown gene and WANG_RS04870 and WANG_RS04875 and WANG_RS04860 and WANG_RS04865 and unknown genes and WANG_RS04880

2. cytochrome oxidase bd (ubiquinol-8: 2 protons) (CYTBD), EC 1.10.3.14
   2 H+ [cytoplasm] + 0.5 O2 [cytoplasm] + Ubiquinol-8 [cytoplasm] → H2O [cytoplasm] + 2 H+ [extracellular] + Ubiquinone-8 [cytoplasm]
   Genes: (WANG_RS00980 and WANG_RS00985) or unknown genes and WANG_RS00990 and unknown genes

3. hydrogenase (ubiquinone-8: 2 protons) (HYD1), EC 1.12.99.6
   Hydrogen [cytoplasm] + 2 H+ [cytoplasm] + Ubiquinone-8 [cytoplasm] → 2 H+ [extracellular] + Ubiquinol-8 [cytoplasm]
   Genes: unknown genes and WANG_RS00980 and unknown genes

4. NADH dehydrogenase (ubiquinone-8 ) (NADH5), EC 1.6.5.3
   H+ + NADH + Ubiquinone-8 → NAD+ + Ubiquinol-8  (cytoplasm)
   Genes: WANG_RS01010

5. NADH dehydrogenase (demethylmenaquinone-8 & 0 protons) (NADH9), EC 1.6.5.3
   2-Demethylmenaquinone 8 + H+ + NADH → 2-Demethylmenaquinol 8 + NAD+  (cytoplasm)
   Genes: WANG_RS01010

6. cytochrome oxidase bd (menaquinol-8: 2 protons) (CYTBD2), EC 1.10.3.12
   2 H+ [cytoplasm] + Menaquinol 8 [cytoplasm] + 0.5 O2 [cytoplasm] → H2O [cytoplasm] + 2 H+ [extracellular] + Menaquinone 8 [cytoplasm]
   Genes: WANG_RS00980 or WANG_RS00985

7. NADH dehydrogenase (menaquinone-8 & 0 protons) (NADH10), EC 1.6.5.3
   H+ + Menaquinone 8 + NADH → Menaquinol 8 + NAD+  (cytoplasm)
   Genes: WANG_RS01010

Genes: WANG_RS04870, WANG_RS04875, WANG_RS04860, WANG_RS04865, WANG_RS04880, WANG_RS00980, WANG_RS00985, WANG_RS00990, WANG_RS01010